Methylamine degradation in Janibacter indicus

Class: One-carbon metabolism. Proteins placed by automatic annotation (unreviewed entries).

Other members. Genes: ASJ30_10115 (A0A1L3MHD6)
